A KEGG organism pathway
Organism: Bacillus tropicus (Prokaryotes > Bacteria > Bacilli > Bacillus)
Derived from the reference map by orthology, which does not show that the pathway is active here.

[Reaction sequence 1]
1. L-Methionine => S-Adenosyl-L-methionine. Orthophosphate + Diphosphate + S-Adenosyl-L-methionine <=> ATP + L-Methionine + H2O (R00177, EC 2.5.1.6). Catalysed by S-adenosylmethionine synthetase: metK (FJR70_17700).
2. S-Adenosyl-L-methionine => S-Adenosylmethioninamine. S-Adenosyl-L-methionine + H+ <=> S-Adenosylmethioninamine + CO2 (R00178, EC 4.1.1.50). Catalysed by S-adenosylmethionine decarboxylase: FJR70_20185, speH1 (FJR70_16645).
3. S-Adenosylmethioninamine => 5'-Methylthioadenosine. S-Adenosylmethioninamine + Putrescine <=> 5'-Methylthioadenosine + Spermidine (R01920, EC 2.5.1.16). Catalysed by spermidine synthase: FJR70_20180, speE (FJR70_20995).
4. 5'-Methylthioadenosine => 5-Methylthio-D-ribose. 5'-Methylthioadenosine + H2O <=> Adenine + 5-Methylthio-D-ribose (R01401, EC 3.2.2.9). Catalysed by adenosylhomocysteine nucleosidase: FJR70_04805, mtnN (FJR70_06370), FJR70_06460, mtnN (FJR70_15660).
5. 5-Methylthio-D-ribose => S-Methyl-5-thio-D-ribose 1-phosphate. ATP + 5-Methylthio-D-ribose <=> ADP + S-Methyl-5-thio-D-ribose 1-phosphate (R04143, EC 2.7.1.100). Catalysed by 5-methylthioribose kinase: FJR70_24030, FJR70_13910.
- Alternative to steps 4-5: 5'-Methylthioadenosine => S-Methyl-5-thio-D-ribose 1-phosphate. 5'-Methylthioadenosine + Orthophosphate <=> Adenine + S-Methyl-5-thio-D-ribose 1-phosphate (R01402, EC 2.4.2.28). Catalysed by purine-nucleoside/S-methyl-5'-thioadenosine phosphorylase / adenosine deaminase: pgeF (FJR70_12915).
6. S-Methyl-5-thio-D-ribose 1-phosphate <=> S-Methyl-5-thio-D-ribulose 1-phosphate (R04420, EC 5.3.1.23). Catalysed by methylthioribose-1-phosphate isomerase: mtnA (FJR70_24035), mtnA (FJR70_13905).
7. S-Methyl-5-thio-D-ribulose 1-phosphate => 2,3-Diketo-5-methylthiopentyl-1-phosphate. S-Methyl-5-thio-D-ribulose 1-phosphate <=> 2,3-Diketo-5-methylthiopentyl-1-phosphate + H2O (R07392, EC 4.2.1.109). Catalysed by methylthioribulose-1-phosphate dehydratase: FJR70_28925, FJR70_13935.
8. 2,3-Diketo-5-methylthiopentyl-1-phosphate <=> 2-Hydroxy-3-keto-5-methylthiopentenyl-1-phosphate (R07393, EC 5.3.2.5). Catalysed by 2,3-diketo-5-methylthiopentyl-1-phosphate enolase: mtnW (FJR70_13925).
9. 2-Hydroxy-3-keto-5-methylthiopentenyl-1-phosphate => 1,2-Dihydroxy-5-(methylthio)pent-1-en-3-one. 2-Hydroxy-3-keto-5-methylthiopentenyl-1-phosphate + H2O <=> 1,2-Dihydroxy-5-(methylthio)pent-1-en-3-one + Orthophosphate (R07394, EC 3.1.3.87). Catalysed by 2-hydroxy-3-keto-5-methylthiopentenyl-1-phosphate phosphatase: mtnX (FJR70_13930).
10. 1,2-Dihydroxy-5-(methylthio)pent-1-en-3-one => 4-Methylthio-2-oxobutanoic acid. 1,2-Dihydroxy-5-(methylthio)pent-1-en-3-one + Oxygen <=> 4-Methylthio-2-oxobutanoic acid + Formate (R07364, EC 1.13.11.54). Catalysed by 1,2-dihydroxy-3-keto-5-methylthiopentene dioxygenase: FJR70_13940.
11. 4-Methylthio-2-oxobutanoic acid <=> L-Methionine. L-Glutamine + 4-Methylthio-2-oxobutanoic acid <=> 2-Oxoglutaramate + L-Methionine (R12507, EC 2.6.1.117). Catalysed by L-glutamine---4-(methylsulfanyl)-2-oxobutanoate aminotransferase: FJR70_13920.

[Reaction sequence 2 (genes listed for only part of it)]
1. L-Aspartate => 4-Phospho-L-aspartate. ATP + L-Aspartate <=> ADP + 4-Phospho-L-aspartate (R00480, EC 2.7.2.4). Catalysed by aspartate kinase: FJR70_01510, dapG (FJR70_12385).
2. 4-Phospho-L-aspartate => L-Aspartate 4-semialdehyde. L-Aspartate 4-semialdehyde + Orthophosphate + NADP+ <=> 4-Phospho-L-aspartate + NADPH + H+ (R02291, EC 1.2.1.11). Catalysed by aspartate-semialdehyde dehydrogenase: asd (FJR70_12390).
3. L-Aspartate 4-semialdehyde <=> L-Homoserine. L-Homoserine + NAD+ <=> L-Aspartate 4-semialdehyde + NADH + H+ (R01773, EC 1.1.1.3). Catalysed by homoserine dehydrogenase: FJR70_21165, FJR70_06210, FJR70_09755. Alternatively: L-Homoserine + NADP+ <=> L-Aspartate 4-semialdehyde + NADPH + H+ (R01775, EC 1.1.1.3). Catalysed by homoserine dehydrogenase: FJR70_21165, FJR70_06210, FJR70_09755.
4. L-Homoserine <=> O-Succinyl-L-homoserine. Succinyl-CoA + L-Homoserine <=> CoA + O-Succinyl-L-homoserine (R01777, EC 2.3.1.46). Catalysed by homoserine O-acetyltransferase/O-succinyltransferase: FJR70_17505; homoserine O-succinyltransferase/O-acetyltransferase: metA (FJR70_21170).
5. O-Succinyl-L-homoserine => L-Cystathionine. O-Succinyl-L-homoserine + L-Cysteine <=> L-Cystathionine + Succinate (R03260, EC 2.5.1.48). Catalysed by cystathionine gamma-synthase: metI (FJR70_15070).
6. From the product of step 3: L-Homoserine => O-Phospho-L-homoserine. ATP + L-Homoserine <=> ADP + O-Phospho-L-homoserine (R01771, EC 2.7.1.39). Catalysed by homoserine kinase: thrB (FJR70_09745).
7. O-Phospho-L-homoserine => L-Cystathionine. Reaction R13363. No gene is listed for this step.
8. L-Cystathionine => L-Homocysteine. L-Cystathionine + H2O <=> L-Homocysteine + Ammonia + Pyruvate (R01286, EC 4.4.1.13). Catalysed by cysteine-S-conjugate beta-lyase: metC (FJR70_15075); cysteine-S-conjugate beta-lyase: FJR70_30750, FJR70_18525.
9. L-Homocysteine => L-Methionine. 5-Methyltetrahydrofolate + L-Homocysteine <=> Tetrahydrofolate + L-Methionine (R00946, EC 2.1.1.13). Catalysed by 5-methyltetrahydrofolate--homocysteine methyltransferase: metH (FJR70_15060); methionine synthase / methylenetetrahydrofolate reductase (NADH): FJR70_15065. Alternatively: 5-Methyltetrahydropteroyltri-L-glutamate + L-Homocysteine <=> Tetrahydropteroyltri-L-glutamate + L-Methionine (R04405, EC 2.1.1.14). Catalysed by 5-methyltetrahydropteroyltriglutamate--homocysteine methyltransferase: metE (FJR70_13745).

[Reaction sequence 3]
1. L-Methionine => S-Adenosyl-L-methionine. Reaction R00177 (metK), as in step 1 of reaction sequence 1.
2. S-Adenosyl-L-methionine <=> S-Adenosyl-L-homocysteine (R10404, EC 2.1.1.-). Catalysed by putative AdoMet-dependent methyltransferase: FJR70_15665.
3. S-Adenosyl-L-homocysteine => S-Ribosyl-L-homocysteine. S-Adenosyl-L-homocysteine + H2O <=> S-Ribosyl-L-homocysteine + Adenine (R00194, EC 3.2.2.9). Catalysed by adenosylhomocysteine nucleosidase: FJR70_04805, mtnN, FJR70_06460.
4. S-Ribosyl-L-homocysteine => L-Homocysteine. S-Ribosyl-L-homocysteine <=> (S)-4,5-Dihydroxypentane-2,3-dione + L-Homocysteine (R01291, EC 4.4.1.21). Catalysed by S-ribosylhomocysteine lyase: luxS (FJR70_17875).
5. L-Homocysteine => L-Cystathionine. O-Acetyl-L-serine + L-Homocysteine <=> L-Cystathionine + Acetate (R10305, EC 2.5.1.134). Catalysed by cystathionine beta-synthase (O-acetyl-L-serine): FJR70_15655.
6. L-Cystathionine <=> L-Cysteine. L-Cystathionine + H2O <=> L-Cysteine + Ammonia + 2-Oxobutanoate (R01001, EC 4.4.1.1). Catalysed by cystathionine gamma-lyase / homocysteine desulfhydrase: FJR70_15650.

[Reaction sequence 4]
1. L-Serine <=> O-Acetyl-L-serine. L-Serine + Acetyl-CoA <=> O-Acetyl-L-serine + CoA (R00586, EC 2.3.1.30). Catalysed by serine O-acetyltransferase: cysE (FJR70_22190).
2. O-Acetyl-L-serine + Hydrogen sulfide => L-Cysteine. O-Acetyl-L-serine + Hydrogen sulfide <=> L-Cysteine + Acetate (R00897, EC 2.5.1.47). Catalysed by cysteine synthase: cysK (FJR70_22015), cysK (FJR70_01630).

[Further reactions]
- S-Adenosyl-L-methionine => S-Adenosyl-L-homocysteine. S-Adenosyl-L-methionine + DNA cytosine <=> S-Adenosyl-L-homocysteine + 5-Methylcytosine in DNA (R04858, EC 2.1.1.37). Catalysed by DNA (cytosine-5)-methyltransferase 1: FJR70_07435.
- L-Methionine => Methanethiol. L-Methionine + H2O <=> Methanethiol + Ammonia + 2-Oxobutanoate (R00654, EC 4.4.1.11). Catalysed by methionine-gamma-lyase: megL (FJR70_17050).
- Methanethiol => L-Methionine. O-Acetyl-L-homoserine + Methanethiol <=> L-Methionine + Acetate (R00651, EC 2.5.1.49). Catalysed by O-acetylhomoserine (thiol)-lyase: FJR70_21175.
- 5'-Methylthioadenosine => 5'-S-Methyl-5'-thioinosine. 5'-Methylthioadenosine + H2O <=> 5'-S-Methyl-5'-thioinosine + Ammonia (R09660, EC 3.5.4.31). Catalysed by 5-methylthioadenosine/S-adenosylhomocysteine deaminase: FJR70_01780.
- 1,2-Dihydroxy-5-(methylthio)pent-1-en-3-one => 3-(Methylthio)propanoate. 1,2-Dihydroxy-5-(methylthio)pent-1-en-3-one + Oxygen <=> 3-(Methylthio)propanoate + Formate + CO (R07363, EC 1.13.11.53). Catalysed by 1,2-dihydroxy-3-keto-5-methylthiopentene dioxygenase: FJR70_13940.
- S-Inosyl-L-homocysteine => S-Adenosyl-L-homocysteine. S-Adenosyl-L-homocysteine + H2O <=> S-Inosyl-L-homocysteine + Ammonia (R00193, EC 3.5.4.28). Catalysed by 5-methylthioadenosine/S-adenosylhomocysteine deaminase: FJR70_01780.
- L-Homoserine => O-Acetyl-L-homoserine. Acetyl-CoA + L-Homoserine <=> CoA + O-Acetyl-L-homoserine (R01776, EC 2.3.1.31). Catalysed by homoserine O-acetyltransferase/O-succinyltransferase: FJR70_17505; homoserine O-succinyltransferase/O-acetyltransferase: metA.
- O-Acetyl-L-homoserine => L-Homocysteine. O-Acetyl-L-homoserine + Hydrogen sulfide <=> L-Homocysteine + Acetate (R01287, EC 2.5.1.49). Catalysed by O-acetylhomoserine (thiol)-lyase: FJR70_21175.
- O-Acetyl-L-homoserine => L-Homocysteine. O-Acetyl-L-homoserine + Thiosulfate + Thioredoxin + H+ <=> L-Homocysteine + Sulfite + Thioredoxin disulfide + Acetate (R02026). Catalysed by cystathionine gamma-synthase: metI; O-acetylhomoserine (thiol)-lyase: FJR70_21175.
- O-Acetyl-L-homoserine => L-Cystathionine. O-Acetyl-L-homoserine + L-Cysteine <=> L-Cystathionine + Acetate (R03217, EC 2.5.1.48). Catalysed by cystathionine gamma-synthase: metI.
- O-Succinyl-L-homoserine => 2-Oxobutanoate. O-Succinyl-L-homoserine + H2O <=> 2-Oxobutanoate + Succinate + Ammonia (R00999, EC 2.5.1.48). Catalysed by cystathionine gamma-synthase: metI.
- 2-Oxobutanoate <=> (S)-2-Aminobutanoate. (S)-2-Aminobutanoate + 2-Oxoglutarate <=> 2-Oxobutanoate + L-Glutamate (R10991, EC 2.6.1.42). Catalysed by branched-chain amino acid aminotransferase: ilvE (FJR70_29235), ilvE (FJR70_01690).
- O-Succinyl-L-homoserine => L-Homocysteine. O-Succinyl-L-homoserine + Hydrogen sulfide <=> L-Homocysteine + Succinate (R01288, EC 2.5.1.48). Catalysed by cystathionine gamma-synthase: metI.
- L-Cysteine <=> Pyruvate. L-Cysteine + H2O <=> Hydrogen sulfide + Pyruvate + Ammonia (R00782, EC 4.4.1.1, 4.4.1.13). Catalysed by cysteine-S-conjugate beta-lyase: metC; cysteine-S-conjugate beta-lyase: FJR70_30750, FJR70_18525; cystathionine gamma-lyase / homocysteine desulfhydrase: FJR70_15650.
- L-Cysteine => 3-Sulfino-L-alanine. L-Cysteine + Oxygen <=> 3-Sulfino-L-alanine (R00893, EC 1.13.11.20). Catalysed by cysteine dioxygenase: FJR70_06325.
- 3-Sulfino-L-alanine => 3-Sulfinylpyruvate. 3-Sulfino-L-alanine + 2-Oxoglutarate <=> 3-Sulfinylpyruvate + L-Glutamate (R02619, EC 2.6.1.1). Catalysed by aspartate aminotransferase: aspB (FJR70_00455).
- Mercaptopyruvate => 3-Mercaptolactate. 3-Mercaptolactate + NAD+ <=> Mercaptopyruvate + NADH + H+ (R03104, EC 1.1.1.27). Catalysed by L-lactate dehydrogenase: FJR70_02050, FJR70_18325.
- Mercaptopyruvate => Pyruvate. Mercaptopyruvate + Thioredoxin <=> Hydrogen sulfide + Pyruvate + Thioredoxin disulfide (R03105, EC 2.8.1.2). Catalysed by thiosulfate/3-mercaptopyruvate sulfurtransferase: FJR70_00595.
- L-Cysteine <=> Mercaptopyruvate. L-Cysteine + 2-Oxoglutarate <=> Mercaptopyruvate + Glutamate (R00896, EC 2.6.1.1). Catalysed by aspartate aminotransferase: aspB.
- L-Cysteate <=> 3-Sulfopyruvate. L-Cysteate + 2-Oxoglutarate <=> 3-Sulfopyruvate + L-Glutamate (R02433, EC 2.6.1.1). Catalysed by aspartate aminotransferase: aspB.
- L-Cysteine <=> D-Cysteine (R00903, EC 5.1.1.10). Catalysed by amino-acid racemase: FJR70_17635.
- D-Cysteine => Pyruvate. D-Cysteine + H2O <=> Hydrogen sulfide + Ammonia + Pyruvate (R01874, EC 4.4.1.15). Catalysed by D-cysteine desulfhydrase: FJR70_03140.
- L-Cystine => Thiocysteine. L-Cystine + H2O <=> Pyruvate + Ammonia + Thiocysteine (R02408, EC 4.4.1.1, 4.4.1.13). Catalysed by cysteine-S-conjugate beta-lyase: metC; cysteine-S-conjugate beta-lyase: FJR70_30750, FJR70_18525; cystathionine gamma-lyase / homocysteine desulfhydrase: FJR70_15650.
- L-Serine => Dehydroalanine. L-Serine <=> Dehydroalanine + H2O (R00590, EC 4.3.1.17). Catalysed by L-serine dehydratase: sdaAA (FJR70_14455), sdaAB (FJR70_14460).
- O-Phospho-L-serine <=> 3-Phosphonooxypyruvate. O-Phospho-L-serine + 2-Oxoglutarate <=> 3-Phosphonooxypyruvate + L-Glutamate (R04173, EC 2.6.1.52). Catalysed by phosphoserine aminotransferase: serC (FJR70_02960).
- 3-Phosphonooxypyruvate <=> 3-Phospho-D-glycerate. 3-Phospho-D-glycerate + NAD+ <=> 3-Phosphonooxypyruvate + NADH + H+ (R01513, EC 1.1.1.95). Catalysed by D-3-phosphoglycerate dehydrogenase / 2-oxoglutarate reductase: FJR70_02965.
- O-Phospho-L-serine => L-Cysteine. O-Phospho-L-serine + Hydrogen sulfide <=> L-Cysteine + Orthophosphate (R07274, EC 2.5.1.47). Catalysed by cysteine synthase: cysK.
- O-Phospho-L-serine => S-Sulfo-L-cysteine. O-Phospho-L-serine + Thiosulfate <=> S-Sulfo-L-cysteine + Orthophosphate (R12092, EC 2.8.5.1). Catalysed by S-sulfo-L-cysteine synthase (3-phospho-L-serine-dependent): FJR70_30745.
- L-Methionine S-oxide => L-Methionine. L-Methionine + Thioredoxin disulfide + H2O <=> L-Methionine S-oxide + Thioredoxin (R02025, EC 1.8.4.14). Catalysed by L-methionine (R)-S-oxide reductase: FJR70_17045.
- (2R)-3-Sulfolactate <=> 3-Sulfopyruvate. (2R)-3-Sulfolactate + NAD+ <=> 3-Sulfopyruvate + NADH + H+ (R07136, EC 1.1.1.37). Catalysed by malate dehydrogenase: mdh (FJR70_16695).

[Compounds on the reference map, across all species]
S-Adenosyl-L-methionine; S-Adenosyl-L-homocysteine; Pyruvate; L-Alanine; L-Aspartate; Glutathione; Sulfate; L-Serine; L-Methionine; Sulfite; L-Cysteine; 2-Oxobutanoate; L-Homocysteine; 5'-Methylthioadenosine; 3-Phospho-D-glycerate; L-Homoserine; Hydrogen sulfide; Methanethiol; L-Aspartate 4-semialdehyde; L-Cystine; L-Cysteate; 3-Sulfino-L-alanine; D-Cysteine; Mercaptopyruvate; O-Acetyl-L-serine; O-Phospho-L-serine; O-Acetyl-L-homoserine; O-Succinyl-L-homoserine; S-Adenosylmethioninamine; 4-Methylthio-2-oxobutanoic acid; 1-Aminocyclopropane-1-carboxylate; L-Homocystine; Thiocysteine; Dehydroalanine; L-Cystathionine; (S)-2-Aminobutanoate; L-Methionine S-oxide; 4-Phospho-L-aspartate; 5-Methylthio-D-ribose; N-Formylmethionine; 3-Phosphonooxypyruvate; S-Inosyl-L-homocysteine; S-Ribosyl-L-homocysteine; S-Methyl-5-thio-D-ribose 1-phosphate; S-Methyl-5-thio-D-ribulose 1-phosphate; Nicotianamine; Aminoacyl-L-methionine; S-Glutathionyl-L-cysteine; 3-Sulfinylpyruvate; 3-Sulfopyruvate; 3-Mercaptolactate; S-Sulfo-L-cysteine; Ethylene; 3-(Methylthio)propanoate; Sulfur dioxide; 1-Deoxy-D-xylulose 5-phosphate; HSO3-; (S)-3-Sulfolactate; (2R)-3-Sulfolactate; 1,2-Dihydroxy-5-(methylthio)pent-1-en-3-one; 2,3-Diketo-5-methylthiopentyl-1-phosphate; 2-Hydroxy-3-keto-5-methylthiopentenyl-1-phosphate; N-Acyl-L-homoserine lactone; 5'-S-Methyl-5'-thioinosine; gamma-L-Glutamyl-L-2-aminobutyrate; Ophthalmate; S-Methyl-1-thio-D-xylulose 5-phosphate

The pathway described above: Cysteine and methionine metabolism - Bacillus tropicus
KEGG pathway btro00270
Class: Metabolism > Amino acid metabolism

Cysteine and methionine are sulfur-containing amino acids. Cysteine is synthesized from serine through different pathways in different organism groups. In bacteria and plants, cysteine is converted from serine (via acetylserine) by transfer of hydrogen sulfide. In animals, methionine-derived homocysteine is used as sulfur source and its condensation product with serine (cystathionine) is converted to cysteine. Cysteine is metabolized to pyruvate in multiple routes. Methionine is an essential amino acid, which animals cannot synthesize. In bacteria and plants, methionine is synthesized from aspartate. S-Adenosylmethionine (SAM), synthesized from methionine and ATP, is a methyl group donor in many important transfer reactions including DNA methylation for regulation of gene expression. SAM may also be used to regenerate methionine in the methionine salvage pathway.

[Modules complete in this genome]
- Cysteine biosynthesis, serine => cysteine (M00021)
- Methionine salvage pathway (M00034)
- Methionine biosynthesis, aspartate => homoserine => methionine (M00017)
- Cysteine biosynthesis, methionine => cysteine (M00609)

[Related pathways]
- Glycolysis / Gluconeogenesis; Alanine, aspartate and glutamate metabolism; Glycine, serine and threonine metabolism; Valine, leucine and isoleucine biosynthesis; Taurine and hypotaurine metabolism; Glutathione metabolism; Pyruvate metabolism; Propanoate metabolism; Pantothenate and CoA biosynthesis; Terpenoid backbone biosynthesis; Sulfur metabolism
